A KEGG organism pathway
Organism: Halorhodospira halochloris (Prokaryotes > Bacteria > other Gammaproteobacteria > Halorhodospira)
The steps and any description are KEGG's general ones. This genome's genes are matched to them by orthology.

[Interactions and regulation (reference wiring, genes placed by orthology)]
HH1059_23410 [cheA]/HH1059_21190 [cheA]/HH1059_22990 [cheA] activates cheY_1 group (cheY_1, cheY_2, HH1059_09870 [cheY], HH1059_12750 [cheY]), cheB3/cheB/HH1059_11840 [cheBR] and HH1059_21660 [cheV] by phosphorylation.
cheB3/cheB/HH1059_11840 [cheBR] activates and inhibits mcp group (mcp, HH1059_15190 [mcp], HH1059_12550 [mcp], HH1059_20900 [mcp], HH1059_22740 [mcp], HH1059_22950 [mcp], HH1059_22970 [mcp]) and aer-2 by demethylation.
aer-2 activates the complex of cheW/cheW-2/HH1059_21160 [cheW] + HH1059_23410 [cheA]/HH1059_21190 [cheA]/HH1059_22990 [cheA].
mcp group activates the complex of cheW/cheW-2/HH1059_21160 [cheW] + HH1059_23410 [cheA]/HH1059_21190 [cheA]/HH1059_22990 [cheA].
cheY_1 group acts indirectly on the complex of fliN + fliM + fliG.
The complex of fliN + fliM + fliG acts indirectly on the complex of motA/HH1059_15860 [motA]/HH1059_17210 [motA] + motB/HH1059_06940 [motB]/HH1059_17220 [motB].
cheD activates mcp group and aer-2.
cheR-2/cheR/HH1059_11840 [cheBR] activates and inhibits mcp group and aer-2 by methylation.
HH1059_21200 [cheZ] inhibits cheY_1 group by dephosphorylation.
fliN inhibits cheY_1 group by dephosphorylation.

[Genes]
HH1059_15190: methyl-accepting chemotaxis protein [K03406]
HH1059_12550: methyl-accepting chemotaxis protein [K03406]
HH1059_20900: methyl-accepting chemotaxis protein [K03406]
HH1059_22740: methyl-accepting chemotaxis protein [K03406]
mcp (HH1059_22910): methyl-accepting chemotaxis protein [K03406]
HH1059_22950: methyl-accepting chemotaxis protein I [K03406]
HH1059_22970: methyl-accepting chemotaxis protein I [K03406]
aer-2 (HH1059_23770): aerotaxis sensor receptor protein [K03776]
HH1059_23410: signal transduction histidine kinase CheA [K03407; EC 2.7.13.3]
HH1059_21190: signal transduction histidine kinase CheA [K03407; EC 2.7.13.3]
HH1059_22990: signal transduction histidine kinase CheA [K03407; EC 2.7.13.3]
cheW (HH1059_21150): positive regulator of CheA protein activity [K03408]
HH1059_21160: CheW domain protein [K03408]
cheW-2 (HH1059_22980): positive regulator of CheA protein activity [K03408]
HH1059_09870: chemotaxis regulator - transmits chemoreceptor signals to flagelllar motor components CheY [K03413]
HH1059_12750: chemotaxis regulator - transmits chemoreceptor signals to flagelllar motor components CheY [K03413]
cheY_1 (HH1059_21210): chemotaxis regulator - transmits chemoreceptor signals to flagelllar motor components CheY [K03413]
cheY_2 (HH1059_23000): chemotaxis regulator - transmits chemoreceptor signals to flagelllar motor components CheY [K03413]
HH1059_21200: chemotaxis response - phosphatase CheZ [K03414]
cheB3 (HH1059_21180): chemotaxis response regulator protein-glutamate methylesterase CheB [K03412; EC 3.1.1.61, 3.5.1.44]
cheB (HH1059_22920): chemotaxis response regulator protein-glutamate methylesterase CheB [K03412; EC 3.1.1.61, 3.5.1.44]
HH1059_11840: chemotaxis protein methyltransferase CheR [K13924; EC 2.1.1.80, 3.1.1.61]
HH1059_21660: chemotaxis protein CheV [K03415]
cheD (HH1059_22930): chemotaxis protein CheD [K03411; EC 3.5.1.44]
cheR-2 (HH1059_21650): chemotaxis protein methyltransferase CheR [K00575; EC 2.1.1.80]
cheR (HH1059_22940): chemotaxis protein methyltransferase CheR [K00575; EC 2.1.1.80]
fliG (HH1059_21420): flagellar motor switch protein FliG [K02410]
fliM (HH1059_21320): flagellar motor switch protein FliM [K02416]
fliN (HH1059_21310): flagellar motor switch protein FliN [K02417]
HH1059_15860: flagellar motor rotation protein MotA [K02556]
motA (HH1059_06930): flagellar motor rotation protein MotA [K02556]
HH1059_17210: flagellar motor rotation protein MotA [K02556]
motB (HH1059_15850): flagellar motor rotation protein MotB [K02557]
HH1059_06940: flagellar motor rotation protein MotB [K02557]
HH1059_17220: flagellar motor rotation protein MotB [K02557]

[Compounds on the reference map, across all species]
L-Aspartate; Dipeptide; D-Ribose; D-Galactose; Maltose; Serine

The pathway described above: Bacterial chemotaxis - Halorhodospira halochloris
KEGG pathway hhk02030
Class: Cellular Processes > Cell motility

Chemotaxis is the process by which cells sense chemical gradients in their environment and then move towards more favorable conditions. In chemotaxis, events at the receptors control autophosphorylation of the CheA histidine kinase, and the phosphohistidine is the substrate for the response regulator CheY, which catalyzes the transfer of the phosphoryl group to a conserved aspartate. The resulting CheY-P can interact with the switch mechanism in the motor. This interaction causes a change in behavior, such as in direction or speed of rotation of flagella.

[Related pathways]
Flagellar assembly
